One subsystem of AGORA2 Bacteroides uniformis ERR2230141, a genome-scale metabolic model of Bacteroides uniformis ERR2230141, version 2.01: 22 reactions and 12 genes.

reaction | equation | compartment | EC | gene rule | PMID
(R)-2,3-Dihydroxy-3-methylpentanoate:NADP+ oxidoreductase | (R)-2,3-Dihydroxy-3-methylpentanoate + NADP+ <=> (R)-3-Hydroxy-3-methyl-2-oxopentanoate + H+ + NADPH | cytosol | 1.1.1.86 | ERR2230141.contigs.RAST.CDS.4209 | -
(S)-2-Aceto-2-hydroxybutanoate isomerase | (S)-2-Aceto-2-hydroxybutanoate <=> (R)-3-Hydroxy-3-methyl-2-oxopentanoate | cytosol | 1.1.1.86, 5.4.99.3 | ERR2230141.contigs.RAST.CDS.4209 | -
dihydroxy-acid dehydratase (2,3-dihydroxy-3-methylbutanoate) | (R)-2,3-Dihydroxy-3-methylbutanoate => 3-methyl-2-oxobutanoate + H2O | cytosol | 4.2.1.9 | ERR2230141.contigs.RAST.CDS.4213 | -
3-methyl-2-oxobutanoate synthase | 3-Carboxy-3-hydroxy-4-methylpentanoate + CoA + H+ <=> 3-methyl-2-oxobutanoate + Acetyl-CoA + H2O | cytosol | 2.3.3.13, 4.1.3.12 | ERR2230141.contigs.RAST.CDS.1373 | -
Valine Transaminase | 2-Oxoglutarate + L-valine <=> 3-methyl-2-oxobutanoate + L-glutamate | cytosol | 2.6.1.42, 2.6.1.6 | ERR2230141.contigs.RAST.CDS.737 | -
Isoleucine Transaminase | 2-Oxoglutarate + L-isoleucine <=> 3-methyl-2-oxopentanoate + L-glutamate | cytosol | 2.6.1.42 | ERR2230141.contigs.RAST.CDS.737 | -
2-oxoisovalerate dehydrogenase (acylating; 3-methyl-2-oxopentanoate) | 3-methyl-2-oxopentanoate + CoA + NAD+ => 2-methylbutanoyl-CoA(4-) + CO2 + NADH | cytosol | 1.2.1.25 | - | -
Leucine Transaminase | 2-Oxoglutarate + L-leucine <=> 4-methyl-2-oxopentanoate + L-glutamate | cytosol | 2.6.1.42, 2.6.1.6, 2.6.1.67 | ERR2230141.contigs.RAST.CDS.737 | -
2-oxoisovalerate dehydrogenase (acylating; 4-methyl-2-oxopentaoate) | 4-methyl-2-oxopentanoate + CoA + NAD+ <=> CO2 + Isovaleryl-CoA + NADH | cytosol | 1.2.1.25 | - | -
Dihydroxy-acid dehydratase (2,3-dihydroxy-3-methylpentanoate) | (R)-2,3-Dihydroxy-3-methylpentanoate => 3-methyl-2-oxopentanoate + H2O | cytosol | 4.2.1.9 | ERR2230141.contigs.RAST.CDS.4213 | -
3-isopropylmalate dehydrogenase (EC 1.1.1.85) | 3-Carboxy-2-hydroxy-4-methylpentanoate + NAD+ <=> 3-Carboxy-4-methyl-2-oxopentanoate + H+ + NADH | cytosol | 1.1.1.85 | ERR2230141.contigs.RAST.CDS.1378 | -
3-isopropylmalate dehydratase | 3-Carboxy-2-hydroxy-4-methylpentanoate <=> 2-Isopropylmaleate + H2O | cytosol | 4.2.1.33 | ERR2230141.contigs.RAST.CDS.1375 or ERR2230141.contigs.RAST.CDS.1374 or (ERR2230141.contigs.RAST.CDS.1375 and ERR2230141.contigs.RAST.CDS.1374) | -
2-isopropylmalate hydratase | 2-Isopropylmaleate + H2O <=> 3-Carboxy-3-hydroxy-4-methylpentanoate | cytosol | 4.2.1.33 | ERR2230141.contigs.RAST.CDS.1375 or ERR2230141.contigs.RAST.CDS.1374 or (ERR2230141.contigs.RAST.CDS.1375 and ERR2230141.contigs.RAST.CDS.1374) | -
ketol-acid reductoisomerase (2,3-dihydroxy-3-methylbutanoate) | (R)-2,3-Dihydroxy-3-methylbutanoate + NADP+ <=> (S)-2-Acetolactate + H+ + NADPH | cytosol | 1.1.1.86 | ERR2230141.contigs.RAST.CDS.4209 | -
2-Acetolactate pyruvate-lyase (carboxylating) | (S)-2-Acetolactate + Thiamine diphosphate <=> Hydroxy ethyl Thiamin diphosphate + Pyruvate | cytosol | 2.2.1.6 | ERR2230141.contigs.RAST.CDS.4212 and ERR2230141.contigs.RAST.CDS.4211 | -
(S)-2-Aceto-2-hydroxybutanoate pyruvate-lyase (carboxylating) | 2-Oxobutanoate + Hydroxy ethyl Thiamin diphosphate <=> (S)-2-Aceto-2-hydroxybutanoate + Thiamine diphosphate | cytosol | 2.2.1.6 | ERR2230141.contigs.RAST.CDS.4212 and ERR2230141.contigs.RAST.CDS.4211 | -
pyruvatethiamin diphosphate acetaldehydetransferase | H+ + Pyruvate + Thiamine diphosphate => CO2 + Hydroxy ethyl Thiamin diphosphate | cytosol | 2.2.1.6 | ERR2230141.contigs.RAST.CDS.4211 and ERR2230141.contigs.RAST.CDS.4212 | -
(S)-2-Acetolactate isomerase | (S)-2-Acetolactate <=> 2-Oxo-3-hydroxyisovalerate | cytosol | 5.4.99.3, 1.1.1.86 | ERR2230141.contigs.RAST.CDS.4209 | -
ketol-acid reductoisomerase (2,3-dihydroxy-3-methylbutanoate) | (R)-2,3-Dihydroxy-3-methylbutanoate + NADP+ <=> 2-Oxo-3-hydroxyisovalerate + H+ + NADPH | cytosol | 1.1.1.86 | ERR2230141.contigs.RAST.CDS.4209 | -
Leucine oxidation by gut bacteria | 2 H2O + 3 L-leucine => CO2 + 2 Isocaproate + Isovalerate, 3-Methylbutanoate + 3 Ammonium | cytosol | - | - | -
Methylmalonyl Coenzyme A Decarboxylase | H+ + (S)-methylmalonyl-CoA(5-) => CO2 + Propanoyl-CoA | cytosol | 4.1.1.9 | (ERR2230141.contigs.RAST.CDS.2656 or ERR2230141.contigs.RAST.CDS.3312) or ERR2230141.contigs.RAST.CDS.2653 | -
Valine oxidation by gut bacteria | 4 H2O + 5 L-valine => CO2 + H+ + 6 Isobutyrate, 2-Methylpropanoate + 5 Ammonium | cytosol | - | - | -

Subsystem: Valine, leucine, and isoleucine metabolism